A KEGG organism pathway
Organism: Ischnura elegans (blue-tailed damselfly) (Eukaryotes > Animals > Insects > other Insecta)
Projected from a reference pathway through KEGG orthologs, so not all of it need apply to this organism.

Reaction sequence 1:
1. [Protein]-L-serine => (Xyl)1 (Ser)1. UDP-D-xylose + [Protein]-L-serine <=> UDP + G00154 (R05925, EC 2.4.2.26). Catalysed by protein xylosyltransferase: oxt (124168895).
2. (Xyl)1 (Ser)1 => (Gal)1 (Xyl)1 (Ser)1. UDP-D-galactose + G00154 <=> UDP + G00155 (R05926, EC 2.4.1.133). Catalysed by xylosylprotein 4-beta-galactosyltransferase: beta4GalT7 (124154575).
3. (Gal)1 (Xyl)1 (Ser)1 => (Gal)2 (Xyl)1 (Ser)1. UDP-D-galactose + G00155 <=> UDP + G00156 (R05927, EC 2.4.1.134). Catalysed by galactosylxylosylprotein 3-beta-galactosyltransferase: 124164070.
4. (Gal)2 (Xyl)1 (Ser)1 => (Gal)2 (GlcA)1 (Xyl)1 (Ser)1. UDP-D-glucuronate + G00156 <=> UDP + G00157 (R05928, EC 2.4.1.135). Catalysed by galactosylgalactosylxylosylprotein 3-beta-glucuronosyltransferase 3: GlcAT-I (124153382).

Reaction sequence 2:
1. (Gal)2 (GlcA)1 (Xyl)1 (Ser)1 => (Gal)2 (GlcA)1 (GlcNAc)1 (Xyl)1 (Ser)1. UDP-N-acetyl-D-glucosamine + G00157 <=> UDP + G00162 (R05930, EC 2.4.1.223). Catalysed by alpha-1,4-N-acetylglucosaminyltransferase EXTL3: botv (124160634).
2. (Gal)2 (GlcA)1 (GlcNAc)1 (Xyl)1 (Ser)1 => (Gal)2 (GlcA)2 (GlcNAc)1 (Xyl)1 (Ser)1. UDP-D-glucuronate + G00162 <=> UDP + G00163 (R05935, EC 2.4.1.225). Catalysed by glucuronyl/N-acetylglucosaminyl transferase EXT1: ttv (124154440); glucuronyl/N-acetylglucosaminyl transferase EXT2: sotv (124157943).
3. (Gal)2 (GlcA)2 (GlcNAc)1 (Xyl)1 (Ser)1 => (Gal)2 (GlcA)2 (GlcNAc)2 (Xyl)1 (Ser)1. UDP-N-acetyl-D-glucosamine + G00163 <=> UDP + G00164 (R05936, EC 2.4.1.224). Catalysed by alpha-1,4-N-acetylglucosaminyltransferase EXTL3: botv.

Further reactions:
- G00164 + UDP-D-glucuronate <=> G00165 + UDP (R10138, EC 2.4.1.225). Catalysed by glucuronyl/N-acetylglucosaminyl transferase EXT1: ttv; glucuronyl/N-acetylglucosaminyl transferase EXT2: sotv.
- G00165 + UDP-N-acetyl-D-glucosamine <=> G13062 + UDP (R10139, EC 2.4.1.224). Catalysed by glucuronyl/N-acetylglucosaminyl transferase EXT1: ttv; glucuronyl/N-acetylglucosaminyl transferase EXT2: sotv.

Other genes on the map:
- sfl (124160197): bifunctional heparan sulfate N-deacetylase/N-sulfotransferase isoform X1 [K02577; EC 3.5.1.-, 2.8.2.8]
- Hsepi (124158479): D-glucuronyl C5-epimerase B [K01793; EC 5.1.3.17]
- Hs2st (124168802): heparan sulfate 2-O-sulfotransferase 1 [K02513; EC 2.8.2.-]
- Hs6st (124160177): heparan-sulfate 6-O-sulfotransferase 1 isoform X1 [K02514; EC 2.8.2.-]
- Hs3st-B (124170314): heparan sulfate glucosamine 3-O-sulfotransferase 6 [K07809; EC 2.8.2.30]

The pathway described above: Glycosaminoglycan biosynthesis - heparan sulfate / heparin - Ischnura elegans (blue-tailed damselfly)
KEGG pathway iel00534
Class: Metabolism > Glycan biosynthesis and metabolism

Modules complete in this genome:
- Glycosaminoglycan biosynthesis, linkage tetrasaccharide (M00057)
- Glycosaminoglycan biosynthesis, heparan sulfate backbone (M00059)
